# Protein homeostasis > ubiquitin-proteasome system > ubiquitin-fold protein conjugation > ubiquitin conjugation (ubiquitylation) > ubiquitin-ligase E3 activities > RING-domain E3 ligase activities > RING-H2-class ligase activities > ubiquitin protein ligase (RIN)

Organism: Arabidopsis thaliana
Source: MapMan bin assignment (PLAZA 5.0)

Genes assigned to this bin (2):
- RIN2 (RPM1 interacting protein 2)
- RIN3 (RPM1 interacting protein 3)

Identifier: 19.2.2.1.4.3.3.5
Parent bin: Protein homeostasis > ubiquitin-proteasome system > ubiquitin-fold protein conjugation > ubiquitin conjugation (ubiquitylation) > ubiquitin-ligase E3 activities > RING-domain E3 ligase activities > RING-H2-class ligase activities
